Gut microbiome atlas model msp_1861: Glycolysis / Gluconeogenesis
Organism: unclassified Fusobacterium (metagenomic species pangenome msp_1861)
13 reactions.
The model file names no subsystems; reactions are grouped by the subsystem or pathway that their identifiers have in BiGG, VMH, KEGG or MetaCyc, so a group may be only a fragment of its pathway.

- 2-Phospho-D-glycerate <=> H2O + Phosphoenolpyruvate in the cytosol. 2-Phospho-D-glycerate hydro-lyase (EC 4.2.1.11), no gene assigned.
- NADH + Pyruvate + H+ => NAD + L-Lactate in the cytosol. (S)-Lactate:NAD+ oxidoreductase (EC 1.1.1.27), no gene assigned.
- NAD + Ethanol <=> NADH + H+ + Acetaldehyde in the cytosol. Ethanol:NAD+ oxidoreductase (EC 1.1.1.1, 1.1.1.71), no gene assigned.
- Glucose-1-phosphate <=> D-glucose-6-phosphate in the cytosol. alpha-D-Glucose 1-phosphate 1,6-phosphomutase (EC 5.4.2.2, 5.4.2.5), no gene assigned.
- Glyceraldehyde3-phosphate <=> Glycerone-phosphate in the cytosol. D-Glyceraldehyde-3-phosphate ketol-isomerase (EC 5.3.1.1), no gene assigned.
- NAD + Phosphate + Glyceraldehyde3-phosphate <=> NADH + 1,3-Bisphospho-D-glycerate in the cytosol. D-Glyceraldehyde-3-phosphate:NAD+ oxidoreductase(phosphorylating) (EC 1.2.1.12, 1.2.1.13, 1.2.1.59), no gene assigned.
- 2-Phospho-D-glycerate <=> 3-Phosphoglycerate in the cytosol. 2-Phospho-D-glycerate 2,3-phosphomutase (EC 5.4.2.1, 5.4.2.4), no gene assigned.
- D-Glucose <=> beta-D-Glucose in the cytosol. alpha-D-Glucose 1-epimerase (EC 5.1.3.3), no gene assigned.
- ATP + beta-D-Glucose => ADP + beta-D-Glucose 6-phosphate in the cytosol. ATP:D-glucose 6-phosphotransferase (EC 2.7.1.1, 2.7.1.2), no gene assigned.
- H2O + Arbutin-6P => Quinol + beta-D-Glucose 6-phosphate in the cytosol. Arbutin 6-phosphate glucohydrolase (EC 3.2.1.86), no gene assigned.
- H2O + Salicin-6P => beta-D-Glucose 6-phosphate + Saligenin in the cytosol. Salicin 6-phosphate glucohydrolase (EC 3.2.1.86), no gene assigned.
- D-Glucose + H+ + Protein N-pros-phosphohistidine => D-glucose-6-phosphate + Protein histidine in the cytosol. Protein-N(pai)-phosphohistidine:sugar N(pai)-phosphotransferase (EC 2.7.1.69), no gene assigned.
- CoA + Pyruvate + 2 Oxidizedferredoxin => CO2 + Acetyl-CoA + 2 H+ + 2 Reducedferredoxin in the cytosol. pyruvate:ferredoxin 2-oxidoreductase (CoA-acetylating) (EC 1.2.7.1), no gene assigned.